1,3-dichlorobenzene degradation in Hypericibacter adhaerens
Subsystem of Hypericibacter-adhaerens (paromita98/RECONSTRUCTION-OF-GENOME-SCALE-METABOLIC-MODEL), a genome-scale metabolic model of Hypericibacter adhaerens. It holds 4 reactions.

- H+ + O2 + NADH + Trichlorobenzene A => NAD + 3,4,6-Trichloro-cis-1,2-dihydroxycyclohexa-3,5-diene in the cytosol. rxn04646 (EC 1.14.12.26), no gene assigned. KEGG R06831; MetaNetX MNXR110576.
- H+ + O2 + NADH + Chlorobenzene => NAD + 3-Chloro-cis-1,2-dihydroxycyclohexa-3,5-diene in the cytosol. rxn04671 (EC 1.14.12.26), no gene assigned. KEGG R06856; MetaNetX MNXR110595.
- H+ + O2 + NADH + 1,3-Dichlorobenzene => NAD + (1R,2S)-3,5-dichlorocyclohexa-3,5-diene-1,2-diol in the cytosol. RXN-9853 (EC 1.14.12.26), no gene assigned.
- H+ + O2 + NADH + o-Dichlorobenzene => NAD + (1R,2S)-3,4-dichlorocyclohexa-3,5-diene-1,2-diol in the cytosol. RXN-9878 (EC 1.14.12.26), no gene assigned.